Pyridoxine 5'-phosphate biosynthesis in Sterrhoptilus dennistouni

Class: Cofactor biosynthesis. Proteins placed by automatic annotation (unreviewed entries).

Sub-pathway: pyridoxine 5'-phosphate from D-erythrose 4-phosphate
Step 3 of 5: phosphoserine transaminase (EC 2.6.1.52). Genes: Psat1 (STEDEN_R05762, A0A7K9RIY0)
  O-phospho-L-serine + 2-oxoglutarate = 3-phosphooxypyruvate + L-glutamate [RHEA:14329]
